A KEGG organism pathway
Organism: Halosimplex rubrum (Prokaryotes > Archaea > Methanobacteriota > Halosimplex)
Genes are placed on KEGG's reference pathway by orthology. The organism may not use every step.

## Reactions
  3-Hydroxyanthranilate => Cinnavalininate. 2 3-Hydroxyanthranilate + 4 Oxygen <=> Cinnavalininate + 2 Superoxide + 2 Hydrogen peroxide + 2 H+ (R02670, EC 1.11.1.21). Catalysed by catalase-peroxidase: katG (HZS55_22215).
  Indole-3-acetaldehyde => Indole-3-acetate. Indole-3-acetaldehyde + NAD+ + H2O <=> Indole-3-acetate + NADH + H+ (R02678, EC 1.2.1.3). Catalysed by aldehyde dehydrogenase (NAD+): HZS55_14845, HZS55_16195.
  2-Oxoadipate => Glutaryl-CoA. 2-Oxoadipate + CoA + NAD+ <=> Glutaryl-CoA + CO2 + NADH + H+ (R01933, EC 1.2.1.-). Catalysed by dihydrolipoyl dehydrogenase: lpdA (HZS55_04430).
  Glutaryl-CoA => Crotonoyl-CoA. Glutaryl-CoA + Electron-transferring flavoprotein <=> Crotonoyl-CoA + Reduced electron-transferring flavoprotein + CO2 (R02488, EC 1.3.8.6). Catalysed by glutaryl-CoA dehydrogenase: HZS55_01930.
  Acetoacetyl-CoA => Acetyl-CoA. 2 Acetyl-CoA <=> CoA + Acetoacetyl-CoA (R00238, EC 2.3.1.9). Catalysed by acetyl-CoA C-acetyltransferase: HZS55_09535, HZS55_15585, HZS55_19855.
  5-Hydroxyindoleacetaldehyde => 5-Hydroxyindoleacetate. 5-Hydroxyindoleacetaldehyde + NAD+ + H2O <=> 5-Hydroxyindoleacetate + H+ + NADH (R04903, EC 1.2.1.3). Catalysed by aldehyde dehydrogenase (NAD+): HZS55_14845, HZS55_16195.

This pathway is Tryptophan metabolism - Halosimplex rubrum.
KEGG pathway hrr00380
Class: Metabolism > Amino acid metabolism
